Pathway: Pyrimidine metabolism - Polaribacter haliotis
KEGG pathway phal00240
Organism: Polaribacter haliotis (Prokaryotes > Bacteria > Bacteroidota > Polaribacter)
The steps and any description are KEGG's general ones. This genome's genes are matched to them by orthology.
Class: Metabolism > Nucleotide metabolism

Pyrimidine ribonucleotide biosynthesis, UMP => UDP/UTP,CDP/CTP (module M00052, complete in this genome)
1) UMP <=> UDP. ATP + UMP <=> ADP + UDP (R00158, EC 2.7.4.22). Catalysed by uridylate kinase: H9I45_09595.
2) UDP <=> UTP. ATP + UDP <=> ADP + UTP (R00156, EC 2.7.4.6). Catalysed by nucleoside-diphosphate kinase: H9I45_01775.
3) UTP => CTP. ATP + UTP + Ammonia <=> ADP + Orthophosphate + CTP (R00571, EC 6.3.4.2). Catalysed by CTP synthase: H9I45_04865. Alternatively: ATP + UTP + L-Glutamine + H2O <=> ADP + Orthophosphate + CTP + L-Glutamate (R00573, EC 6.3.4.2). Catalysed by CTP synthase: H9I45_04865.
4) CTP <=> CDP. ATP + CDP <=> ADP + CTP (R00570, EC 2.7.4.6). Catalysed by nucleoside-diphosphate kinase: H9I45_01775.

Deoxyribonucleotide biosynthesis, ADP/GDP/CDP/UDP => dATP/dGTP/dCTP/dUTP (module M00053, complete in this genome)
1) ADP => dADP. dADP + Thioredoxin disulfide + H2O <=> Thioredoxin + ADP (R02017, EC 1.17.4.1). Catalysed by ribonucleoside-diphosphate reductase alpha chain: H9I45_11585; ribonucleoside-diphosphate reductase beta chain: H9I45_11580.
2) dADP => dATP. ATP + dADP <=> ADP + dATP (R01137, EC 2.7.4.6). Catalysed by nucleoside-diphosphate kinase: H9I45_01775.
3) New starting compound: GDP => dGDP. dGDP + Thioredoxin disulfide + H2O <=> GDP + Thioredoxin (R02019, EC 1.17.4.1). Catalysed by ribonucleoside-diphosphate reductase alpha chain: H9I45_11585; ribonucleoside-diphosphate reductase beta chain: H9I45_11580.
4) dGDP => dGTP. ATP + dGDP <=> ADP + dGTP (R01857, EC 2.7.4.6). Catalysed by nucleoside-diphosphate kinase: H9I45_01775.
5) New starting compound: CDP => dCDP. dCDP + Thioredoxin disulfide + H2O <=> Thioredoxin + CDP (R02024, EC 1.17.4.1). Catalysed by ribonucleoside-diphosphate reductase alpha chain: H9I45_11585; ribonucleoside-diphosphate reductase beta chain: H9I45_11580.
6) dCDP <=> dCTP. ATP + dCDP <=> ADP + dCTP (R02326, EC 2.7.4.6). Catalysed by nucleoside-diphosphate kinase: H9I45_01775.
7) New starting compound: UDP => dUDP. dUDP + Thioredoxin disulfide + H2O <=> Thioredoxin + UDP (R02018, EC 1.17.4.1). Catalysed by ribonucleoside-diphosphate reductase alpha chain: H9I45_11585; ribonucleoside-diphosphate reductase beta chain: H9I45_11580.
8) dUDP <=> dUTP. ATP + dUDP <=> ADP + dUTP (R02331, EC 2.7.4.6). Catalysed by nucleoside-diphosphate kinase: H9I45_01775.

De novo pyrimidine biosynthesis, glutamine (+ PRPP) => UMP (module M00051, partly present)
1) L-Glutamine => Carbamoyl phosphate. 2 ATP + L-Glutamine + HCO3- + H2O <=> 2 ADP + Orthophosphate + L-Glutamate + Carbamoyl phosphate (R00575, EC 6.3.5.5). Catalysed by carbamoyl-phosphate synthase large subunit: carB (H9I45_04855); carbamoyl-phosphate synthase small subunit: carA (H9I45_07335).
2) Carbamoyl phosphate => N-Carbamoyl-L-aspartate. Carbamoyl phosphate + L-Aspartate <=> Orthophosphate + N-Carbamoyl-L-aspartate (R01397, EC 2.1.3.2). Catalysed by aspartate carbamoyltransferase catalytic subunit: H9I45_14635.
3) N-Carbamoyl-L-aspartate <=> (S)-Dihydroorotate. (S)-Dihydroorotate + H2O <=> N-Carbamoyl-L-aspartate (R01993, EC 3.5.2.3). Catalysed by dihydroorotase: pyrC (H9I45_04180), H9I45_11300.
4) (S)-Dihydroorotate <=> Orotate. (S)-Dihydroorotate + Quinone <=> Orotate + Hydroquinone (R01868, EC 1.3.5.2). Catalysed by dihydroorotate dehydrogenase: H9I45_01815.
5) Orotate + 5-Phospho-alpha-D-ribose 1-diphosphate <=> Orotidine 5'-phosphate. Orotidine 5'-phosphate + Diphosphate <=> Orotate + 5-Phospho-alpha-D-ribose 1-diphosphate (R01870, EC 2.4.2.10). Catalysed by orotate phosphoribosyltransferase: H9I45_06975.
6) Orotidine 5'-phosphate => UMP. Orotidine 5'-phosphate <=> UMP + CO2 (R00965, EC 4.1.1.23). Catalysed by orotidine-5'-phosphate decarboxylase: pyrF (H9I45_06700).

Pyrimidine deoxyribonucleotide biosynthesis, UDP => dTTP (module M00938, partly present)
1) UDP => dUDP. Reaction R02018 (H9I45_11585, H9I45_11580), as in step 7 of module M00053.
2) dUDP <=> dUTP. Reaction R02331 (H9I45_01775), as in step 8 of module M00053.
3) dUTP => dUMP. dUTP + H2O <=> dUMP + Diphosphate (R02100, EC 3.6.1.23). Catalysed by dUTP diphosphatase: dut (H9I45_10555).
4) dUMP => dTMP. dUMP + 5,10-Methylenetetrahydrofolate <=> Dihydrofolate + dTMP (R02101, EC 2.1.1.45). Catalysed by thymidylate synthase: H9I45_13320.
5) dTMP => dTDP. Reaction R02094. No gene is listed for this step.
6) dTDP <=> dTTP. ATP + dTDP <=> ADP + dTTP (R02093, EC 2.7.4.6). Catalysed by nucleoside-diphosphate kinase: H9I45_01775.

Further reactions
- 3-Oxopropanoate => 3-Hydroxypropanoate. 3-Hydroxypropanoate + NADP+ <=> 3-Oxopropanoate + NADPH + H+ (R09289, EC 1.1.1.-). Catalysed by 3-hydroxy acid dehydrogenase / malonic semialdehyde reductase: H9I45_10325.
- Uracil => UMP. UMP + Diphosphate <=> Uracil + 5-Phospho-alpha-D-ribose 1-diphosphate (R00966, EC 2.4.2.9). Catalysed by uracil phosphoribosyltransferase: upp (H9I45_12010); pyrimidine operon attenuation protein / uracil phosphoribosyltransferase: H9I45_03055, pyrR (H9I45_14640).
- UMP => Uridine. UMP + H2O <=> Uridine + Orthophosphate (R00963, EC 3.1.3.5). Catalysed by 5'/3'-nucleotidase: surE (H9I45_13515); 5'-nucleotidase / UDP-sugar diphosphatase: H9I45_01855.
- Uridine => UMP. ATP + Uridine <=> ADP + UMP (R00964, EC 2.7.1.48). Catalysed by uridine kinase: udk (H9I45_06215).
- Uridine => UMP. UTP + Uridine <=> UDP + UMP (R00967). Catalysed by uridine kinase: udk.
- Uridine => UMP. GTP + Uridine <=> GDP + UMP (R00968, EC 2.7.1.48). Catalysed by uridine kinase: udk.
- Uridine => UMP. ITP + Uridine <=> IDP + UMP (R00970). Catalysed by uridine kinase: udk.
- Uridine <=> Uracil. Uridine + Orthophosphate <=> Uracil + alpha-D-Ribose 1-phosphate (R01876, EC 2.4.2.3). Catalysed by uridine phosphorylase: H9I45_01905.
- Uridine => UMP. dGTP + Uridine <=> dGDP + UMP (R01880). Catalysed by uridine kinase: udk.
- Uridine => UMP. dTTP + Uridine <=> dTDP + UMP (R02097). Catalysed by uridine kinase: udk.
- Uridine => UMP. dCTP + Uridine <=> dCDP + UMP (R02327). Catalysed by uridine kinase: udk.
- Uridine => UMP. dUTP + Uridine <=> dUDP + UMP (R02332). Catalysed by uridine kinase: udk.
- dUMP => Deoxyuridine. dUMP + H2O <=> Deoxyuridine + Orthophosphate (R02102, EC 3.1.3.5). Catalysed by 5'/3'-nucleotidase: surE; 5'-nucleotidase / UDP-sugar diphosphatase: H9I45_01855.
- Deoxyuridine => dUMP. ATP + Deoxyuridine <=> ADP + dUMP (R02099, EC 2.7.1.21). Catalysed by thymidine kinase: H9I45_13035.
- Deoxyuridine <=> Uracil. Deoxyuridine + Orthophosphate <=> Uracil + 2-Deoxy-D-ribose 1-phosphate (R02484, EC 2.4.2.3). Catalysed by uridine phosphorylase: H9I45_01905.
- dTMP => Thymidine. dTMP + H2O <=> Thymidine + Orthophosphate (R01569, EC 3.1.3.5). Catalysed by 5'/3'-nucleotidase: surE; 5'-nucleotidase / UDP-sugar diphosphatase: H9I45_01855.
- Thymidine => dTMP. ATP + Thymidine <=> ADP + dTMP (R01567, EC 2.7.1.21). Catalysed by thymidine kinase: H9I45_13035.
- dTTP => dTMP. dTTP + H2O <=> dTMP + Diphosphate (R11323, EC 3.6.1.-). Catalysed by nucleoside triphosphate pyrophosphatase: maf (H9I45_03030).
- UTP => UMP. UTP + H2O <=> UMP + Diphosphate (R00662, EC 3.6.1.-). Catalysed by nucleoside triphosphate pyrophosphatase: maf.
- CTP => CMP. CTP + H2O <=> CMP + Diphosphate (R00515, EC 3.6.1.-). Catalysed by nucleoside triphosphate pyrophosphatase: maf.
- Cytidine => CMP. ATP + Cytidine <=> ADP + CMP (R00513, EC 2.7.1.48). Catalysed by uridine kinase: udk.
- CMP => Cytidine. CMP + H2O <=> Cytidine + Orthophosphate (R00511, EC 3.1.3.5). Catalysed by 5'/3'-nucleotidase: surE; 5'-nucleotidase / UDP-sugar diphosphatase: H9I45_01855.
- Cytidine => CMP. UTP + Cytidine <=> UDP + CMP (R00516). Catalysed by uridine kinase: udk.
- CMP <=> CDP. ATP + CMP <=> ADP + CDP (R00512, EC 2.7.4.25). Catalysed by CMP/dCMP kinase: H9I45_00210.
- dCMP => dUMP. dCMP + H2O <=> dUMP + Ammonia (R01663, EC 3.5.4.12). Catalysed by dCMP deaminase: H9I45_10065.
- dCMP => Deoxycytidine. dCMP + H2O <=> Deoxycytidine + Orthophosphate (R01664, EC 3.1.3.5). Catalysed by 5'/3'-nucleotidase: surE; 5'-nucleotidase / UDP-sugar diphosphatase: H9I45_01855.
- Deoxycytidine => dCMP. ATP + Deoxycytidine <=> ADP + dCMP (R01666, EC 2.7.1.74). Catalysed by deoxyadenosine/deoxycytidine kinase: H9I45_13070.
- dCMP <=> dCDP. ATP + dCMP <=> ADP + dCDP (R01665, EC 2.7.4.25). Catalysed by CMP/dCMP kinase: H9I45_00210.
- 2'-Deoxy-5-hydroxymethylcytidine-5'-diphosphate => 2'-Deoxy-5-hydroxymethylcytidine-5'-triphosphate. 2'-Deoxy-5-hydroxymethylcytidine-5'-diphosphate + ATP <=> 2'-Deoxy-5-hydroxymethylcytidine-5'-triphosphate + ADP (R00139, EC 2.7.4.6). Catalysed by nucleoside-diphosphate kinase: H9I45_01775.
- Deoxycytidine => Deoxyuridine. Deoxycytidine + H2O <=> Deoxyuridine + Ammonia (R02485, EC 3.5.4.5). Catalysed by cytidine deaminase: cdd (H9I45_06310).
- Cytidine => CMP. GTP + Cytidine <=> GDP + CMP (R00517, EC 2.7.1.48). Catalysed by uridine kinase: udk.
- Cytidine => CMP. dATP + Cytidine <=> dADP + CMP (R01548). Catalysed by uridine kinase: udk.
- Cytidine => Uridine. Cytidine + H2O <=> Uridine + Ammonia (R01878, EC 3.5.4.5). Catalysed by cytidine deaminase: cdd.
- Cytidine => CMP. dGTP + Cytidine <=> dGDP + CMP (R02091). Catalysed by uridine kinase: udk.
- Cytidine => CMP. dCTP + Cytidine <=> dCDP + CMP (R02371). Catalysed by uridine kinase: udk.
- Cytidine => CMP. dUTP + Cytidine <=> dUDP + CMP (R02372). Catalysed by uridine kinase: udk.
- 3'-UMP => Uridine. 3'-UMP + H2O <=> Uridine + Orthophosphate (R01877, EC 3.1.3.6). Catalysed by 5'/3'-nucleotidase: surE.
- 3'-CMP => Cytidine. 3'-CMP + H2O <=> Cytidine + Orthophosphate (R02370, EC 3.1.3.6). Catalysed by 5'/3'-nucleotidase: surE.

Modules complete in this genome
- Pyrimidine ribonucleotide biosynthesis, UMP => UDP/UTP,CDP/CTP (M00052)
- Deoxyribonucleotide biosynthesis, ADP/GDP/CDP/UDP => dATP/dGTP/dCTP/dUTP (M00053)
